# Arachidonic acid metabolism - Malassezia restricta
KEGG pathway mrt00590
Organism: Malassezia restricta (Eukaryotes > Fungi > Basidiomycetes > Malasseziomycetes)
The steps and any description are KEGG's general ones. This genome's genes are matched to them by orthology.
Class: Metabolism > Lipid metabolism

Reactions
- Phosphatidylcholine <=> Arachidonate. Phosphatidylcholine + H2O <=> 1-Acyl-sn-glycero-3-phosphocholine + Arachidonate (R01317, EC 3.1.1.4). Catalysed by cytosolic phospholipase A2: MRET_3847.
- Leukotriene A4 => Leukotriene B4. Leukotriene A4 + H2O <=> Leukotriene B4 (R03057, EC 3.3.2.6). Catalysed by leukotriene-A4 hydrolase: MRET_2397.
